# Cellular respiration > oxidative phosphorylation > cytochrome c > cytochrome c protein

Organism: Physcomitrium patens
Source: MapMan bin assignment (MapMan store resource 542)

Genes assigned to this bin (4):
- pp3c19_2800v3.1
- pp3c22_18790v3.1
- pp3c22_8430v3.1
- pp3c7_26740v3.1

Identifier: 2.4.4.1
Parent bin: Cellular respiration > oxidative phosphorylation > cytochrome c
